EMBL GEMs Bifidobacterium stellenboschense DSM 23968: Cofactor and Prosthetic Group Biosynthesis
Organism: Bifidobacterium stellenboschense DSM 23968
72 reactions and 54 genes.
The model file names no subsystems; reactions are grouped by the subsystem or pathway that their identifiers have in BiGG, VMH, KEGG or MetaCyc, so a group may be only a fragment of its pathway.

- Chorismate + L-Glutamine => 4-amino-4-deoxychorismate + L-Glutamate in the cytosol. 4-amino-4-deoxychorismate synthase (EC 2.6.1.85), no gene assigned.
- 4-amino-4-deoxychorismate => 4-Aminobenzoate + H+ + Pyruvate in the cytosol. 4-aminobenzoate synthase (EC 4.1.3.38), encoded by WP_034528063.1 or WP_034528849.1.
- Glyceraldehyde 3-phosphate + H+ + Pyruvate => CO2 + 1-deoxy-D-xylulose 5-phosphate in the cytosol. 1-deoxy-D-xylulose 5-phosphate synthase (EC 2.2.1.7), encoded by WP_034526944.1.
- 1-deoxy-D-xylulose 5-phosphate + H+ + NADPH => 2-C-methyl-D-erythritol 4-phosphate + NADP+ in the cytosol. 1-deoxy-D-xylulose reductoisomerase (EC 1.1.1.267), encoded by WP_034530044.1.
- 2-C-methyl-D-erythritol 4-phosphate + CTP + H+ => 4-(cytidine 5'-diphospho)-2-C-methyl-D-erythritol + Diphosphate in the cytosol. 2-C-methyl-D-erythritol 4-phosphate cytidylyltransferase (EC 2.7.7.60), encoded by WP_034527956.1.
- 4-(cytidine 5'-diphospho)-2-C-methyl-D-erythritol + ATP => 2-phospho-4-(cytidine 5'-diphospho)-2-C-methyl-D-erythritol + ADP + H+ in the cytosol. 4-(cytidine 5'-diphospho)-2-C-methyl-D-erythritol kinase (EC 2.7.1.148), encoded by WP_034525687.1.
- 2-phospho-4-(cytidine 5'-diphospho)-2-C-methyl-D-erythritol => 2-C-methyl-D-erythritol 2,4-cyclodiphosphate + CMP in the cytosol. 2-C-methyl-D-erythritol 2,4-cyclodiphosphate synthase (EC 4.6.1.12), encoded by WP_034526441.1.
- 2-C-methyl-D-erythritol 2,4-cyclodiphosphate + NADH => 1-hydroxy-2-methyl-2-(E)-butenyl 4-diphosphate + H2O + NAD+ in the cytosol. 2C-methyl-D-erythritol 2,4 cyclodiphosphate dehydratase, encoded by WP_051923057.1.
- H+ + 1-hydroxy-2-methyl-2-(E)-butenyl 4-diphosphate + NADH => Dimethylallyl diphosphate + H2O + NAD+ in the cytosol. 1-hydroxy-2-methyl-2-(E)-butenyl 4-diphosphate reductase (dmpp) (EC 1.17.1.2), encoded by WP_034526447.1 or WP_034527508.1.
- Dimethylallyl diphosphate + Isopentenyl diphosphate => Geranyl diphosphate + Diphosphate in the cytosol. Dimethylallyltranstransferase (EC 2.5.1.1), encoded by WP_034530380.1.
- Geranyl diphosphate + Isopentenyl diphosphate => Farnesyl diphosphate + Diphosphate in the cytosol. Geranyltranstransferase (EC 2.5.1.10), encoded by WP_034530380.1.
- Farnesyl diphosphate + 5 Isopentenyl diphosphate => All-trans-Octaprenyl diphosphate + 5 Diphosphate in the cytosol. Octaprenyl pyrophosphate synthase (EC 2.5.1.90), encoded by WP_034530380.1.
- 1,4-Dihydroxy-2-naphthoate + All-trans-Octaprenyl diphosphate => 2-Demethylmenaquinone 8 + CO2 + H+ + Diphosphate in the cytosol. 1,4-dihydroxy-2-naphthoate octaprenyltransferase, encoded by WP_051922709.1.
- H+ + 1-hydroxy-2-methyl-2-(E)-butenyl 4-diphosphate + NADH => H2O + Isopentenyl diphosphate + NAD+ in the cytosol. 1-hydroxy-2-methyl-2-(E)-butenyl 4-diphosphate reductase (ipdp) (EC 1.17.1.2), encoded by WP_034526447.1 or WP_034527508.1.
- ATP + L-Cysteine + 1-deoxy-D-xylulose 5-phosphate + L-Tyrosine => 4-Methyl-5-(2-phosphoethyl)-thiazole + L-Alanine + AMP + CO2 + H+ + H2O + Diphosphate + 4-Hydroxy-benzyl alcohol in the cytosol. Thiazole phosphate synthesis, encoded by WP_034526307.1 or WP_084686034.1.
- 2-Methyl-4-amino-5-hydroxymethylpyrimidine diphosphate + 4-Methyl-5-(2-phosphoethyl)-thiazole + H+ => Diphosphate + Thiamin monophosphate in the cytosol. Thiamine-phosphate diphosphorylase (EC 2.5.1.3), encoded by WP_034527000.1.
- ATP + Thiamin monophosphate => ADP + Thiamine diphosphate in the cytosol. Thiamine-phosphate kinase (EC 2.7.4.16), no gene assigned.
- 2 H2O + Thiamine diphosphate => H+ + 2 Phosphate + Thiamin in the cytosol. Acidphosphatase (EC 3.1.3.2), no gene assigned.
- ATP + Dehydroglycine + 1-deoxy-D-xylulose 5-phosphate + H+ + IscS with bound sulfur + NADPH => 4-Methyl-5-(2-phosphoethyl)-thiazole + AMP + CO2 + 2 H2O + IscS sulfur acceptor protein + NADP+ + Diphosphate in the cytosol. Thiazole phosphate synthesis, no gene assigned.
- L-Cysteine + IscS sulfur acceptor protein => L-Alanine + IscS with bound sulfur in the cytosol. ISC Cysteine desulfuration, encoded by WP_034526208.1.
- ATP + Dihydropteroate + L-Glutamate => ADP + 7,8-Dihydrofolate + H+ + Phosphate in the cytosol. Dihydrofolate synthase (EC 6.3.2.17), encoded by WP_084686107.1.
- 7,8-Dihydrofolate + H+ + NADPH <=> NADP+ + 5,6,7,8-Tetrahydrofolate in the cytosol. Dihydrofolate reductase (EC 1.5.1.3), encoded by WP_034525858.1.
- L-Glutamate + 2-Oxo-3-hydroxy-4-phosphobutanoate <=> 2-Oxoglutarate + O-Phospho-4-hydroxy-L-threonine in the cytosol. O-Phospho-4-hydroxy-L-threonine:2-oxoglutarate aminotransferase (EC 2.6.1.52), encoded by WP_034525875.1.
- H2O + O-Phospho-4-hydroxy-L-threonine => 4-Hydroxy-L-threonine + Phosphate in the cytosol. 4-Hydroxy-L-threonine synthase (EC 4.2.3.1), encoded by WP_084686037.1.
- 4-Hydroxy-L-threonine + ATP => ADP + H+ + O-Phospho-4-hydroxy-L-threonine in the cytosol. 4-Hydroxy-L-threonine kinase (EC 2.7.1), no gene assigned.
- 2-Demethylmenaquinol 8 + S-Adenosyl-L-methionine => S-Adenosyl-L-homocysteine + H+ + Menaquinol 8 in the cytosol. S-adenosylmethione:2-demthylmenaquinole methyltransferase (menaquinone 8) (EC 2.1.1.163), no gene assigned.
- L-Aspartate + Ubiquinone-8 => H+ + Iminoaspartate + Ubiquinol-8 in the cytosol. L-aspartate oxidase, encoded by WP_034526027.1.
- Dihydroxyacetone phosphate + Iminoaspartate => 2 H2O + Phosphate + Quinolinate in the cytosol. Quinolinate synthase (EC 2.5.1.72), encoded by WP_034526025.1.
- 2 H+ + 5-Phospho-alpha-D-ribose 1-diphosphate + Quinolinate => CO2 + Nicotinate D-ribonucleotide + Diphosphate in the cytosol. Nicotinate-nucleotide diphosphorylase (carboxylating) (EC 2.4.2.19), encoded by WP_034526029.1.
- L-Aspartate + Menaquinone 8 => H+ + Iminoaspartate + Menaquinol 8 in the cytosol. L-aspartate oxidase, encoded by WP_034526027.1.
- L-Aspartate + Fumarate => H+ + Iminoaspartate + Succinate in the cytosol. L-aspartate oxidase (EC 1.5.99), encoded by WP_034526027.1.
- L-Aspartate + O2 => H+ + Hydrogen peroxide + Iminoaspartate in the cytosol. L-aspartate oxidase (EC 1.4.3.16), encoded by WP_034526027.1.
- D-Ribulose 5-phosphate => 3,4-dihydroxy-2-butanone 4-phosphate + Formate + H+ in the cytosol. 3,4-Dihydroxy-2-butanone-4-phosphate synthase (EC 4.1.99.12), encoded by WP_084686257.1.
- 4-(1-D-Ribitylamino)-5-aminouracil + 3,4-dihydroxy-2-butanone 4-phosphate => 6,7-Dimethyl-8-(1-D-ribityl)lumazine + 2 H2O + Phosphate in the cytosol. Riboflavin synthase (EC 2.5.1.78), encoded by WP_034530036.1 or (WP_034530036.1 and WP_034530037.1).
- 2 6,7-Dimethyl-8-(1-D-ribityl)lumazine => 4-(1-D-Ribitylamino)-5-aminouracil + Riboflavin in the cytosol. Riboflavin synthase (EC 2.5.1.9), encoded by WP_034530036.1 or WP_034530037.1 or (WP_034530036.1 and WP_034530037.1).
- ATP + Riboflavin => ADP + FMN + H+ in the cytosol. Riboflavin kinase (EC 2.7.1.26), encoded by WP_034530294.1 or WP_034530424.1.
- ATP + FMN + H+ => FAD + Diphosphate in the cytosol. FMN adenylyltransferase (EC 2.7.7.2), encoded by WP_034530424.1.
- FMN + H+ + NADH => Reduced FMN + NAD+ in the cytosol. FMN reductase (EC 1.5.1.42), encoded by WP_084686027.1.
- D-Erythrose 4-phosphate + H2O + NAD+ <=> 4-Phospho-D-erythronate + 2 H+ + NADH in the cytosol. Erythrose 4-phosphate dehydrogenase (EC 1.2.1.72), no gene assigned.
- 4-Phospho-D-erythronate + NAD+ <=> H+ + NADH + 2-Oxo-3-hydroxy-4-phosphobutanoate in the cytosol. Erythronate 4-phosphate (4per) dehydrogenase (EC 1.1.1.290), no gene assigned.
- FAD + H+ + NADH => FADH2 + NAD+ in the cytosol. FAD reductase (EC 1.5.1.45), encoded by WP_051922805.1.
- GTP + H2O => 2-Amino-4-hydroxy-6-(erythro-1,2,3-trihydroxypropyl)dihydropteridine triphosphate + Formate + H+ in the cytosol. GTP cyclohydrolase I (EC 3.5.4.16), encoded by WP_084686018.1.
- 2-Amino-4-hydroxy-6-(erythro-1,2,3-trihydroxypropyl)dihydropteridine triphosphate + H2O => Dihydroneopterin monophosphate + H+ + Diphosphate in the cytosol. Dihydroneopterin triphosphate pyrophosphatase (EC 3.6.1.67), encoded by WP_034526466.1 or WP_051922791.1.
- Dihydroneopterin monophosphate + H2O => Dihydroneopterin + Phosphate in the cytosol. Dihydroneopterin monophosphate dephosphorylase (EC 3.6.1.-), encoded by WP_034528625.1 or WP_051922791.1.
- GTP + 3 H2O => 2,5-Diamino-6-(ribosylamino)-4-(3H)-pyrimidinone 5'-phosphate + Formate + 2 H+ + Diphosphate in the cytosol. GTP cyclohydrolase II (25drapp) (EC 3.5.4.25), encoded by WP_084686257.1.
- 2,5-Diamino-6-(ribosylamino)-4-(3H)-pyrimidinone 5'-phosphate + H+ + H2O => 5-Amino-6-(5'-phosphoribosylamino)uracil + Ammonium in the cytosol. Diaminohydroxyphosphoribosylaminopryrimidine deaminase (25drapp) (EC 3.5.4.26), no gene assigned.
- 5-Amino-6-(5'-phosphoribosylamino)uracil + H+ + NADPH => 5-Amino-6-(5'-phosphoribitylamino)uracil + NADP+ in the cytosol. 5-amino-6-(5-phosphoribosylamino)uracil reductase (EC 1.1.1.193), no gene assigned.
- 5-Amino-6-(5'-phosphoribitylamino)uracil + H2O => 4-(1-D-Ribitylamino)-5-aminouracil + Phosphate in the cytosol. Pyrimidine phosphatase (EC 3.1.3.-), no gene assigned.
- ATP + GTP => AMP + Guanosine 3'-diphosphate 5'-triphosphate + H+ in the cytosol. GTP diphosphokinase (EC 2.7.6.5), encoded by WP_034530004.1 or WP_034530130.1.
- Guanosine 3'-diphosphate 5'-triphosphate + H2O => GTP + Diphosphate in the cytosol. Guanosine 3'-diphosphate 5'-triphosphate 3'-diphosphatase (EC 3.1.7.2), no gene assigned.
- 4-Methyl-5-(2-hydroxyethyl)-thiazole + ATP => 4-Methyl-5-(2-phosphoethyl)-thiazole + ADP + H+ in the cytosol. Hydroxyethylthiazole kinase (EC 2.7.1.50), encoded by WP_051922805.1.
- 4-Amino-5-hydroxymethyl-2-methylpyrimidine + ATP => 4-Amino-2-methyl-5-phosphomethylpyrimidine + ADP + H+ in the cytosol. Hydroxymethylpyrimidine kinase (ATP) (EC 2.7.1.49), encoded by WP_034527000.1 or WP_034529969.1.
- 4-Amino-2-methyl-5-phosphomethylpyrimidine + ATP => 2-Methyl-4-amino-5-hydroxymethylpyrimidine diphosphate + ADP in the cytosol. Phosphomethylpyrimidine kinase (EC 2.7.4.7), encoded by WP_034527000.1 or WP_034529969.1.
- 2-Methyl-4-amino-5-hydroxymethylpyrimidine diphosphate + H2O => 4-Amino-2-methyl-5-phosphomethylpyrimidine + H+ + Phosphate in the cytosol. 2-Methyl-4-amino-5-hydroxymethylpyrimidine diphosphatase, encoded by WP_034526074.1.
- 3-Methyl-2-oxobutanoate + H2O + 5,10-Methylenetetrahydrofolate => 2-Dehydropantoate + 5,6,7,8-Tetrahydrofolate in the cytosol. 3-methyl-2-oxobutanoate hydroxymethyltransferase (EC 2.1.2.11), no gene assigned.
- 2-Dehydropantoate + H+ + NADPH => NADP+ + (R)-Pantoate in the cytosol. 2-dehydropantoate 2-reductase (EC 1.1.1.169), encoded by WP_034526753.1 or WP_034529598.1.
- Beta-Alanine + ATP + (R)-Pantoate => AMP + H+ + (R)-Pantothenate + Diphosphate in the cytosol. Pantothenate synthase (EC 6.3.2.1), encoded by WP_034528284.1.
- ATP + (R)-Pantothenate => D-4'-Phosphopantothenate + ADP + H+ in the cytosol. Pantothenate kinase (EC 2.7.1.33), encoded by WP_034529288.1.
- H2O + NAD+ => AMP + 2 H+ + NMN in the cytosol. NAD diphosphatase (EC 3.6.1.9), encoded by WP_034528570.1 or WP_034529392.1.
- H2O + NMN => H+ + Nicotinamide + Alpha-D-Ribose 5-phosphate in the cytosol. NMN nucleosidase (EC 3.2.2.14), no gene assigned.
- H2O + Nicotinamide => Nicotinate + Ammonium in the cytosol. Nicotinamidase (EC 3.5.1.19), encoded by WP_034528150.1.
- ATP + H2O + Nicotinate + 5-Phospho-alpha-D-ribose 1-diphosphate => ADP + Nicotinate D-ribonucleotide + Phosphate + Diphosphate in the cytosol. Nicotinic acid mononucleotide pyrophosphorylase (EC 6.3.4.21), encoded by WP_034530210.1.
- ATP + NAD+ => ADP + H+ + NADP+ in the cytosol. NAD kinase (EC 2.7.1.23), encoded by WP_084686053.1.
- ATP + Deamino-NAD+ + Ammonium => AMP + H+ + NAD+ + Diphosphate in the cytosol. NAD synthase (nh3) (EC 6.3.1.5), encoded by WP_034529999.1.
- O-Succinylbenzoyl-CoA => CoA + 1,4-Dihydroxy-2-naphthoate in the cytosol. Naphthoate synthase (EC 4.1.3.36), no gene assigned.
- N-((R)-4-Phosphopantothenoyl)-L-cysteine + H+ => CO2 + Pantetheine 4'-phosphate in the cytosol. Phosphopantothenoylcysteine decarboxylase (EC 4.1.1.36), encoded by WP_034529291.1.
- ATP + H+ + Pantetheine 4'-phosphate => Dephospho-CoA + Diphosphate in the cytosol. Pantetheine-phosphate adenylyltransferase (EC 2.7.7.3), encoded by WP_034530201.1.
- ATP + Dephospho-CoA => ADP + CoA + H+ in the cytosol. Dephospho-CoA kinase (EC 2.7.1.24), encoded by WP_051922764.1.
- S-Adenosyl-L-methionine + NADPH + L-Tyrosine => P-Cresol + 5'-Deoxyadenosine + Dehydroglycine + H+ + L-Methionine + NADP+ in the cytosol. Tyrosine lyase (EC 4.1.99.19), encoded by WP_084686034.1.
- 5'-Deoxyadenosine + H2O => 5'-deoxyribose + Adenine in the cytosol. 5'-deoxyadenosine nuclosidase, encoded by WP_051922863.1.
- H2O + Pyridoxine 5'-phosphate => Phosphate + Pyridoxine in the cytosol. Pyridoxine 5-phosphate phosphatase (EC 3.1.3.74), encoded by WP_034526364.1 or WP_034530000.1.
- ATP + Pyridoxine => ADP + H+ + Pyridoxine 5'-phosphate in the cytosol. Pyridoxine kinase (EC 2.7.1.35), no gene assigned.